Membrane Lipid Metabolism in Leucobacter salsicius M1 8
Subsystem of EMBL GEMs Leucobacter salsicius M1 8, a genome-scale metabolic model of Leucobacter salsicius M1 8. It holds 42 reactions and 10 genes.
The model file names no subsystems; reactions are grouped by the subsystem or pathway that their identifiers have in BiGG, VMH, KEGG or MetaCyc, so a group may be only a fragment of its pathway.

- FAD + Octanoyl-CoA (n-C8:0CoA) ⇌ FADH2 + Trans-Oct-2-enoyl-CoA in the cytosol. Acyl-CoA dehydrogenase (octanoyl-CoA) (EC 1.3.99.3), no gene assigned.
- (S)-3-Hydroxyoctanoyl-CoA ⇌ H2O + Trans-Oct-2-enoyl-CoA in the cytosol. 3-hydroxyacyl-CoA dehydratase (3-hydroxyoctanoyl-CoA) (EC 4.2.1.74), encoded by WP_017793733.1 or WP_017794274.1.
- Dodecanoyl-CoA (n-C12:0CoA) + FAD → Trans-Dodec-2-enoyl-CoA + FADH2 in the cytosol. Acyl-CoA dehydrogenase (dodecanoyl-CoA) (EC 1.3.99.3), no gene assigned.
- (S)-3-Hydroxydodecanoyl-CoA ⇌ Trans-Dodec-2-enoyl-CoA + H2O in the cytosol. 3-hydroxyacyl-CoA dehydratase (3-hydroxydodecanoyl-CoA) (EC 4.2.1.74), encoded by WP_017793733.1 or WP_017794274.1.
- 2 Acetyl-CoA ⇌ Acetoacetyl-CoA + CoA in the cytosol. Acetyl-CoA C-acetyltransferase (EC 2.3.1.9), encoded by WP_017792427.1 or WP_017794273.1 or WP_026139350.1.
- Acetoacetyl-CoA + H+ + NADH ⇌ (S)-3-Hydroxybutanoyl-CoA + NAD+ in the cytosol. 3-hydroxyacyl-CoA dehydrogenase (acetoacetyl-CoA) (EC 1.1.1.35), encoded by WP_017794274.1.
- (S)-3-Hydroxybutanoyl-CoA ⇌ Crotonoyl-CoA + H2O in the cytosol. 3-hydroxyacyl-CoA dehydratase (3-hydroxybutanoyl-CoA) (EC 4.2.1.55), encoded by WP_017793733.1 or WP_017794274.1.
- (S)-3-Hydroxybutanoyl-CoA + NAD+ → Acetoacetyl-CoA + H+ + NADH in the cytosol. 3-hydroxyacyl-CoA dehydrogenase (acetoacetyl-CoA) (EC 1.1.1.35), encoded by WP_017792426.1 or WP_017794274.1.
- Acetoacetyl-CoA + CoA → 2 Acetyl-CoA in the cytosol. 3-ketoacyl-CoA thiolase (EC 2.3.1.9), encoded by WP_017794273.1 or WP_026139350.1.
- Acetyl-CoA + Butanoyl-CoA ⇌ 3-Oxohexanoyl-CoA + CoA in the cytosol. Acetyl-CoA C-acyltransferase (butanoyl-CoA) (r) (EC 2.3.1.9), encoded by WP_026139350.1.
- 3-Oxohexanoyl-CoA + H+ + NADH ⇌ (S)-3-Hydroxyhexanoyl-CoA + NAD+ in the cytosol. 3-hydroxyacyl-CoA dehydrogenase (3-oxohexanoyl-CoA) (EC 1.1.1.35), encoded by WP_017794274.1.
- (S)-3-Hydroxyhexanoyl-CoA ⇌ H2O + Trans-Hex-2-enoyl-CoA in the cytosol. 3-hydroxyacyl-CoA dehydratase (3-hydroxyhexanoyl-CoA) (EC 4.2.1.74), encoded by WP_017793733.1 or WP_017794274.1.
- (S)-3-Hydroxyhexanoyl-CoA + NAD+ → 3-Oxohexanoyl-CoA + H+ + NADH in the cytosol. 3-hydroxyacyl-CoA dehydrogenase (3-oxohexanoyl-CoA) (EC 1.1.1.35), encoded by WP_017792426.1 or WP_017794274.1.
- Acetyl-CoA + Hexanoyl-CoA (n-C6:0CoA) ⇌ 3-Oxooctanoyl-CoA + CoA in the cytosol. Acetyl-CoA C-acyltransferase (hexanoyl-CoA) (r) (EC 2.3.1.9), encoded by WP_026139350.1.
- 3-Oxooctanoyl-CoA + H+ + NADH ⇌ (S)-3-Hydroxyoctanoyl-CoA + NAD+ in the cytosol. 3-hydroxyacyl-CoA dehydrogenase (3-oxooctanoyl-CoA) (EC 1.1.1.35), encoded by WP_017794274.1.
- (S)-3-Hydroxyoctanoyl-CoA + NAD+ → 3-Oxooctanoyl-CoA + H+ + NADH in the cytosol. 3-hydroxyacyl-CoA dehydrogenase (3-oxooctanoyl-CoA) (EC 1.1.1.35), encoded by WP_017792426.1 or WP_017794274.1.
- Acetyl-CoA + Octanoyl-CoA (n-C8:0CoA) ⇌ 3-Oxodecanoyl-CoA + CoA in the cytosol. Acetyl-CoA C-acyltransferase (octanoyl-CoA) (r) (EC 2.3.1.9), encoded by WP_026139350.1.
- 3-Oxodecanoyl-CoA + H+ + NADH ⇌ (S)-3-Hydroxydecanoyl-CoA + NAD+ in the cytosol. 3-hydroxyacyl-CoA dehydrogenase (3-oxodecanoyl-CoA) (EC 1.1.1.35), encoded by WP_017794274.1.
- (S)-3-Hydroxydecanoyl-CoA ⇌ Trans-Dec-2-enoyl-CoA + H2O in the cytosol. 3-hydroxyacyl-CoA dehydratase (3-hydroxydecanoyl-CoA) (EC 4.2.1.74), encoded by WP_017793733.1 or WP_017794274.1.
- (S)-3-Hydroxydecanoyl-CoA + NAD+ → 3-Oxodecanoyl-CoA + H+ + NADH in the cytosol. 3-hydroxyacyl-CoA dehydrogenase (3-oxodecanoyl-CoA) (EC 1.1.1.35), encoded by WP_017792426.1 or WP_017794274.1.
- Acetyl-CoA + Dodecanoyl-CoA (n-C12:0CoA) ⇌ 3-Oxotetradecanoyl-CoA + CoA in the cytosol. Acetyl-CoA C-acyltransferase (dodecanoyl-CoA) (r) (EC 2.3.1.9), encoded by WP_026139350.1.
- 3-Oxotetradecanoyl-CoA + H+ + NADH ⇌ (S)-3-Hydroxytetradecanoyl-CoA + NAD+ in the cytosol. 3-hydroxyacyl-CoA dehydrogenase (3-oxotetradecanoyl-CoA) (EC 1.1.1.35), encoded by WP_017794274.1.
- (S)-3-Hydroxytetradecanoyl-CoA ⇌ H2O + Trans-Tetradec-2-enoyl-CoA in the cytosol. 3-hydroxyacyl-CoA dehydratase (3-hydroxytetradecanoyl-CoA) (EC 4.2.1.74), encoded by WP_017793733.1 or WP_017794274.1.
- (S)-3-Hydroxytetradecanoyl-CoA + NAD+ → 3-Oxotetradecanoyl-CoA + H+ + NADH in the cytosol. 3-hydroxyacyl-CoA dehydrogenase (3-oxotetradecanoyl-CoA) (EC 1.1.1.35), encoded by WP_017792426.1 or WP_017794274.1.
- Acetyl-CoA + Tetradecanoyl-CoA (n-C14:0CoA) ⇌ 3-Oxohexadecanoyl-CoA + CoA in the cytosol. Acetyl-CoA C-acyltransferase (tetradecanoyl-CoA) (r) (EC 2.3.1.9), encoded by WP_026139350.1.
- 3-Oxohexadecanoyl-CoA + H+ + NADH ⇌ (S)-3-Hydroxyhexadecanoyl-CoA + NAD+ in the cytosol. 3-hydroxyacyl-CoA dehydrogenase (3-oxohexadecanoyl-CoA) (EC 1.1.1.35), encoded by WP_017794274.1.
- (S)-3-Hydroxyhexadecanoyl-CoA ⇌ H2O + Trans-Hexadec-2-enoyl-CoA in the cytosol. 3-hydroxyacyl-CoA dehydratase (3-hydroxyhexadecanoyl-CoA) (EC 4.2.1.74), encoded by WP_017793733.1 or WP_017794274.1.
- (S)-3-Hydroxyhexadecanoyl-CoA + NAD+ → 3-Oxohexadecanoyl-CoA + H+ + NADH in the cytosol. 3-hydroxyacyl-CoA dehydrogenase (3-oxohexadecanoyl-CoA) (EC 1.1.1.35), encoded by WP_017792426.1 or WP_017794274.1.
- 3-Oxooctadecanoyl-CoA + CoA ⇌ Acetyl-CoA + Palmitoyl-CoA (n-C16:0CoA) in the cytosol. Acetyl-CoA acyltransferase (hexadecanoyl-CoA), (r), encoded by WP_026139350.1.
- Acetyl-CoA + ATP + Bicarbonate → ADP + H+ + Malonyl-CoA + Phosphate in the cytosol. Acetyl-CoA carboxylase (EC 6.4.1.2), no gene assigned.
- Acyl carrier protein + Malonyl-CoA ⇌ CoA + Malonyl-[acyl-carrier protein] in the cytosol. Malonyl-CoA-ACP transacylase (EC 2.3.1.86), encoded by WP_017794150.1.
- Acetyl-ACP + H+ + Malonyl-[acyl-carrier protein] → Acyl carrier protein + Acetoacetyl-ACP + CO2 in the cytosol. Beta-ketoacyl-ACP synthase (EC 2.3.1.86), encoded by WP_017792038.1 or WP_017794147.1.
- Acyl carrier protein + Acetyl-CoA ⇌ Acetyl-ACP + CoA in the cytosol. Acetyl-CoA ACP transacylase (EC 2.3.1.86), encoded by WP_017794147.1.
- Acetyl-CoA + H+ + Malonyl-[acyl-carrier protein] → Acetoacetyl-ACP + CO2 + CoA in the cytosol. Beta-ketoacyl-ACP synthase (2) (EC 2.3.1.180), encoded by WP_017794147.1.
- Dodecanoyl-ACP (n-C12:0ACP) + 2 H+ + Malonyl-[acyl-carrier protein] + NADPH → (R)-3-Hydroxytetradecanoyl-[acyl-carrier protein] + Acyl carrier protein + CO2 + NADP+ in the cytosol. 3-hydroxy-myristoyl-ACP synthesis, encoded by WP_017792065.1 and WP_017794147.1.
- H+ + Malonyl-[acyl-carrier protein] → Acetyl-ACP + CO2 in the cytosol. Malonyl-ACP decarboxylase (EC 4.1.1.87), encoded by WP_017794147.1.
- 3-Oxododecanoyl-CoA + CoA → Acetyl-CoA + Decanoyl-CoA (n-C10:0CoA) in the cytosol. Acetyl-CoA C-acyltransferase (decanoyl-CoA) (r) (EC 2.3.1.9), encoded by WP_026139350.1.
- (S)-3-Hydroxyoctadecanoyl-CoA ⇌ H2O + Trans-Octadec-2-enoyl-CoA in the cytosol. 3-hydroxyacyl-CoA dehydratase (3-hydroxyoctadecanoyl-CoA) (EC 4.2.1.134), encoded by WP_017794274.1.
- 3-Oxododecanoyl-CoA + H+ + NADH ⇌ (S)-3-Hydroxydodecanoyl-CoA + NAD+ in the cytosol. 3-hydroxyacyl-CoA dehydrogenase (3-oxododecanoyl-CoA) (EC 1.1.1.35), encoded by WP_017794274.1.
- (S)-3-Hydroxydodecanoyl-CoA + NAD+ → 3-Oxododecanoyl-CoA + H+ + NADH in the cytosol. 3-hydroxyacyl-CoA dehydrogenase (3-oxododecanoyl-CoA) (EC 1.1.1.35), encoded by WP_017792426.1 or WP_017794274.1.
- 3-Oxooctadecanoyl-CoA + H+ + NADH ⇌ (S)-3-Hydroxyoctadecanoyl-CoA + NAD+ in the cytosol. 3-hydroxyacyl-CoA dehydrogenase (3-oxooctadecanoyl-CoA), peroxisomal (EC 1.1.1.35), encoded by WP_017794274.1.
- (S)-3-Hydroxyoctadecanoyl-CoA + NAD+ → 3-Oxooctadecanoyl-CoA + H+ + NADH in the cytosol. 3-hydroxyacyl-CoA dehydrogenase (3-oxooctadecanoyl-CoA) (EC 1.1.1.35), encoded by WP_017794274.1.